5-phospho-alpha-D-ribose 1-diphosphate biosynthesis in Kribbella caucasensis

Class: Metabolic intermediate biosynthesis. Proteins placed by automatic annotation (unreviewed entries).

Sub-pathway: 5-phospho-alpha-D-ribose 1-diphosphate from D-ribose 5-phosphate (route I)
Step 1 of 1: ribose-phosphate diphosphokinase (EC 2.7.6.1). Genes: prs (EV643_112214, A0A4R6KDF4)
  D-ribose 5-phosphate + ATP = 5-phospho-alpha-D-ribose 1-diphosphate + AMP + H(+) [RHEA:15609]
